Organism: Dichanthelium oligosanthes
Source: PlantRegMap
Method: promoter scan with the factor's binding motif, no further support

Genes with the motif in their promoter (444):
Do000015.1, Do000026.1, Do000201.1, Do000845.1, Do000852.1, Do000887.1, Do001226.1, Do001236.1, Do001295.1, Do001359.1, Do001367.1, Do001378.1, Do001394.1, Do001455.1, Do001676.1, Do001701.1, Do001767.1, Do001893.1, Do001942.1, Do001953.1, Do002047.1, Do002092.1, Do002198.1, Do002226.1, Do002350.1,
Do002647.1, Do002720.1, Do002765.1, Do002766.1, Do002844.1, Do002996.1, Do003127.1, Do003225.1, Do003335.1, Do003346.1, Do003406.1, Do003420.1, Do003436.1, Do003572.1, Do003612.1, Do003630.1, Do003669.1, Do003670.1, Do003684.1, Do003782.1, Do003933.1, Do003958.1, Do003989.1, Do004020.1, Do004027.1,
Do004118.1, Do004161.1, Do004162.1, Do004206.1, Do004255.1, Do004258.1, Do004413.1, Do004499.1, Do004512.1, Do004624.1, Do004666.1, Do004721.1, Do004814.1, Do004829.1, Do004830.1, Do004908.1, Do004912.1, Do004928.1, Do004946.1, Do004987.1, Do005002.1, Do005084.1, Do005164.1, Do005188.1, Do005244.1,
Do005468.1, Do005704.1, Do005763.1, Do005797.1, Do005818.1, Do005864.1, Do005923.1, Do006167.1, Do006175.1, Do006209.1, Do006286.1, Do006442.1, Do006569.1, Do006698.1, Do006713.1, Do006714.1, Do006724.1, Do006744.1, Do006790.1, Do006798.1, Do006937.1, Do007030.1, Do007230.1, Do007279.1, Do007323.1,
Do007643.1, Do007845.1, Do007869.1, Do008036.1, Do008046.1, Do008234.1, Do008302.1, Do008412.1, Do008466.1, Do008485.1, Do008528.1, Do008646.1, Do008687.1, Do008820.1, Do008828.1, Do008900.1, Do008955.1, Do009001.1, Do009059.1, Do009147.1, Do009205.1, Do009429.1, Do009612.1, Do009788.1, Do009825.1,
Do009895.1, Do010169.1, Do010208.1, Do010301.1, Do010365.1, Do010413.1, Do010542.1, Do010602.1, Do010619.1, Do010628.1, Do010653.1, Do010672.1, Do010709.1, Do010789.1, Do010877.1, Do010885.1, Do010945.1, Do010955.1, Do011100.1, Do011219.1, Do011394.1, Do011692.1, Do011796.1, Do011822.1, Do011916.1,
Do011955.1, Do011965.1, Do012057.1, Do012175.1, Do012187.1, Do012342.1, Do012349.1, Do012416.1, Do012491.1, Do012634.1, Do012713.1, Do012856.1, Do012928.1, Do012950.1, Do013061.1, Do013062.1, Do013156.1, Do013211.1, Do013294.1, Do013405.1, Do013737.1, Do013834.1, Do013871.1, Do013925.1, Do014074.1,
Do014101.1, Do014127.1, Do014220.1, Do014222.1, Do014521.1, Do014600.1, Do014622.1, Do014671.1, Do014713.1, Do014803.1, Do014988.1, Do015090.1, Do015106.1, Do015208.1, Do015243.1, Do015249.1, Do015272.1, Do015313.1, Do015439.1, Do015575.1, Do015677.1, Do015766.1, Do015820.1, Do015876.1, Do015884.1,
Do015888.1, Do015982.1, Do016245.1, Do016345.1, Do016358.1, Do016360.1, Do016361.1, Do016410.1, Do016439.1, Do016468.1, Do016491.1, Do016600.1, Do016608.1, Do016642.1, Do016800.1, Do016841.1, Do016870.1, Do016886.1, Do016933.1, Do017032.1, Do017103.1, Do017146.1, Do017158.1, Do017161.1, Do017250.1,
Do017279.1, Do017315.1, Do017319.1, Do017378.1, Do017517.1, Do017610.1, Do017725.1, Do017800.1, Do017835.1, Do017961.1, Do018080.1, Do018243.1, Do018265.1, Do018273.1, Do018319.1, Do018386.1, Do018422.1, Do018567.1, Do018679.1, Do018694.1, Do018706.1, Do018734.1, Do018739.1, Do018822.1, Do018878.1,
Do018941.1, Do019054.1, Do019228.1, Do019251.1, Do019252.1, Do019353.1, Do019381.1, Do019458.1, Do019584.1, Do019642.1, Do019679.1, Do019705.1, Do019715.1, Do019735.1, Do019804.1, Do019848.1, Do019857.1, Do019858.1, Do019935.1, Do019980.1, Do020005.1, Do020055.1, Do020064.1, Do020070.1, Do020324.1,
Do020387.1, Do020429.1, Do020595.1, Do020664.1, Do020667.1, Do020678.1, Do020933.1, Do020935.1, Do020974.1, Do021016.1, Do021129.1, Do021193.1, Do021289.1, Do021305.1, Do021336.1, Do021340.1, Do021352.1, Do021373.1, Do021379.1, Do021416.1, Do021428.1, Do021434.1, Do021449.1, Do021552.1, Do021609.1,
Do021613.1, Do021711.1, Do021756.1, Do021766.1, Do021793.1, Do021851.1, Do021898.1, Do021926.1, Do022029.1, Do022034.1, Do022053.1, Do022177.1, Do022219.1, Do022291.1, Do022305.1, Do022330.1, Do022340.1, Do022462.1, Do022478.1, Do022528.1, Do022566.1, Do022594.1, Do022613.1, Do022658.1, Do022774.1,
Do022885.1, Do022988.1, Do023016.1, Do023017.1, Do023051.1, Do023196.1, Do023325.1, Do023499.1, Do023531.1, Do023558.1, Do023579.1, Do023610.1, Do023713.1, Do023717.1, Do023791.1, Do023966.1, Do023977.1, Do023988.1, Do024041.1, Do024044.1, Do024071.1, Do024308.1, Do024322.1, Do024356.1, Do024398.1,
Do024465.1, Do024474.1, Do024486.1, Do024498.1, Do024516.1, Do024757.1, Do024886.1, Do024985.1, Do025045.1, Do025130.1, Do025148.1, Do025227.1, Do025237.1, Do025243.1, Do025308.1, Do025309.1, Do025474.1, Do025495.1, Do025555.1, Do025672.1, Do025683.1, Do025742.1, Do025976.1, Do026016.1, Do026077.1,
Do026078.1, Do026095.1, Do026184.1, Do026414.1, Do026526.1, Do026541.1, Do026774.1, Do026775.1, Do026802.1, Do026895.1, Do026934.1, Do026975.1, Do026978.1, Do026979.1, Do027002.1, Do027083.1, Do027155.1, Do027170.1, Do027177.1, Do027328.1, Do027376.1, Do027395.1, Do027418.1, Do027434.1, Do027468.1,
Do027531.1, Do027619.1, Do027740.1, Do027742.1, Do027917.1, Do027946.1, Do027974.1, Do028016.1, Do028076.1, Do028145.1, Do028257.1, Do028320.1, Do028338.1, Do028347.1, Do028348.1, Do028368.1, Do028500.1, Do028615.1, Do028767.1, Do028800.1, Do028937.1, Do028941.1, Do029029.1, Do029071.1, Do029191.1,
Do029395.1, Do029404.1, Do029438.1, Do029469.1, Do029480.1, Do029490.1, Do029492.1, Do029524.1, Do029570.1, Do029637.1, Do029689.1, Do029693.1, Do029703.1, Do029790.1, Do029856.1, Do029905.1, Do029911.1, Do030005.1, Do030062.1

Regulon: Do027950.1 targets
